Hydroxycinnamic acid serotonin amides biosynthesis

Organism: Arabidopsis halleri
Source: Plant Reactome R-AHA-1119344; GO: obsolete serotonin biosynthetic process from L-tryptophan (GO:0006587)

Inferred computationally, by protein orthology, from the curated rice pathway; names of forms and residue numbers follow that pathway's proteins.

Parent pathway: Secondary metabolism

Steps:

Reaction 1: Aromatic-L-amino-acid decarboxylase
L-Trp → CO2 + tryptamine
Takes place in: cytosol
Enzyme or catalyst: Homologues of Tryptophan decarboxylase (LOC_OS07G25590.1), aromatic-L-amino-acid decarboxylase activity (EC 4.1.1.28)
Where:
  L-Trp = L-tryptophan zwitterion
  Homologues of Tryptophan decarboxylase (LOC_OS07G25590.1) = any of g04378, g25857
Leads on, in another pathway, to: Strictosidine synthase (in Secologanin and strictosidine biosynthesis); tryptamine+O2+NADPH->N-hydroxyl-tryptamine+H2O+NADP+ (in IAA biosynthesis I)

Genes (2): g04378, g25857